Serine biosynthesis in Candidatus Riesia pediculicola USDA

Genome GCF_000093065.1 (Gammaproteobacteria); 3 of 4 orthologous groups present.

- SerA, Phosphoglycerate dehydrogenase (COG0111; EC 1.1.1.95): RIEPE_RS02170 (WP_013087443.1, 378 aa)
  (2R)-3-phosphoglycerate + NAD(+) = 3-phosphooxypyruvate + NADH + H(+)
- SerC, Phosphoserine aminotransferase (COG1932; EC 2.6.1.52): RIEPE_RS00810 (WP_013087508.1, 372 aa)
  (1) O-phospho-L-serine + 2-oxoglutarate = 3-phosphooxypyruvate + L-glutamate. (2) 4-(phosphooxy)-L-threonine + 2-oxoglutarate = (R)-3-hydroxy-2-oxo-4-phosphooxybutanoate + L-glutamate
- GlyA, Glycine/serine hydroxymethyltransferase (COG0112; EC 2.1.2.1): RIEPE_RS01400 (WP_013087766.1, 419 aa)
  (6R)-5,10-methylene-5,6,7,8-tetrahydrofolate + glycine + H2O = (6S)-5,6,7,8-tetrahydrofolate + L-serine
Not found in this genome: SerB (COG0560)
